Pathway: Ribosome - Proteiniborus sp. MB09-C3
KEGG pathway prom03010
Organism: Proteiniborus sp. MB09-C3 (Prokaryotes > Bacteria > Clostridia > Proteiniborus)
Genes are placed on KEGG's reference pathway by orthology. The organism may not use every step.
Only part of this genome's gene assignments is listed here.
Class: Genetic Information Processing > Translation

Genes:
* rplA (QO263_05375): large subunit ribosomal protein L1 [K02863]
* rplJ (QO263_05380): large subunit ribosomal protein L10 [K02864]
* rplK (QO263_05370): large subunit ribosomal protein L11 [K02867]
* rplN (QO263_05480): large subunit ribosomal protein L14 [K02874]
* rplO (QO263_05525): large subunit ribosomal protein L15 [K02876]
* rplP (QO263_05465): large subunit ribosomal protein L16 [K02878]
* rplQ (QO263_05580): large subunit ribosomal protein L17 [K02879]
* rplR (QO263_05510): large subunit ribosomal protein L18 [K02881]
* rplT (QO263_15085): large subunit ribosomal protein L20 [K02887]
* rplU (QO263_10615): large subunit ribosomal protein L21 [K02888]
* rplV (QO263_05455): large subunit ribosomal protein L22 [K02890]
* rplW (QO263_05440): large subunit ribosomal protein L23 [K02892]
* rplX (QO263_05485): large subunit ribosomal protein L24 [K02895]
* rpmA (QO263_10625): large subunit ribosomal protein L27 [K02899]
* rpmB (QO263_11665): large subunit ribosomal protein L28 [K02902]
* rpmC (QO263_05470): large subunit ribosomal protein L29 [K02904]
* rplC (QO263_05430): large subunit ribosomal protein L3 [K02906]
* rpmD (QO263_05520): large subunit ribosomal protein L30 [K02907]
* rpmE (QO263_00425): large subunit ribosomal protein L31 [K02909]
* rpmF (QO263_11720): large subunit ribosomal protein L32 [K02911]
* rpmG (QO263_05355): large subunit ribosomal protein L33 [K02913]
* rpmH (QO263_02445): large subunit ribosomal protein L34 [K02914]
* rpmI (QO263_15090): large subunit ribosomal protein L35 [K02916]
* rpmJ (QO263_05555): large subunit ribosomal protein L36 [K02919]
* rplD (QO263_05435): large subunit ribosomal protein L4 [K02926]
* rplE (QO263_05490): large subunit ribosomal protein L5 [K02931]
* rplF (QO263_05505): 50S ribosomal protein L6 [K02933]
* rplL (QO263_05385): large subunit ribosomal protein L7/L12 [K02935]
* rplI (QO263_01990): large subunit ribosomal protein L9 [K02939]
* QO263_12385: bifunctional 4-hydroxy-3-methylbut-2-enyl diphosphate reductase/30S ribosomal protein S1 [K02945]
* rpsK (QO263_05565): small subunit ribosomal protein S11 [K02948]
* rpsL (QO263_05405): small subunit ribosomal protein S12 [K02950]
* rpsM (QO263_05560): small subunit ribosomal protein S13 [K02952]
* rpsO (QO263_12170): small subunit ribosomal protein S15 [K02956]
* rpsP (QO263_11795): small subunit ribosomal protein S16 [K02959]
* rpsQ (QO263_05475): small subunit ribosomal protein S17 [K02961]
* rpsR (QO263_02010): small subunit ribosomal protein S18 [K02963]
* rpsS (QO263_05450): small subunit ribosomal protein S19 [K02965]
* rpsB (QO263_12060): small subunit ribosomal protein S2 [K02967]
* rpsT (QO263_10950): small subunit ribosomal protein S20 [K02968]
* rpsU (QO263_11025): small subunit ribosomal protein S21 [K02970]
* rpsC (QO263_05460): small subunit ribosomal protein S3 [K02982]
* rpsD (QO263_05570): small subunit ribosomal protein S4 [K02986]
* rpsE (QO263_05515): small subunit ribosomal protein S5 [K02988]
* rpsF (QO263_02020): small subunit ribosomal protein S6 [K02990]
* rpsG (QO263_05410): small subunit ribosomal protein S7 [K02992]
* rpsH (QO263_05500): small subunit ribosomal protein S8 [K02994]
* rpsI (QO263_05610): small subunit ribosomal protein S9 [K02996]
